A KEGG organism pathway
Organism: Xylocopilactobacillus apis (Prokaryotes > Bacteria > Bacilli > Xylocopilactobacillus)
The steps and any description are KEGG's general ones. This genome's genes are matched to them by orthology.

## Reactions
* Pyruvate => (S)-2-Acetolactate. (S)-2-Acetolactate + CO2 <=> 2 Pyruvate (R00226, EC 2.2.1.6). Catalysed by acetolactate synthase I/II/III large subunit: KIMC2_05370.
* (S)-2-Acetolactate => (R)-Acetoin. (S)-2-Acetolactate <=> (R)-Acetoin + CO2 (R02948, EC 4.1.1.5). Catalysed by acetolactate decarboxylase: KIMC2_05360.

## Compounds on the reference map, across all species
Pyruvate; Acetyl-CoA; L-Glutamate; 2-Oxoglutarate; Acetate; Glyoxylate; Propanoyl-CoA; 2-Oxobutanoate; cis-Aconitate; Itaconate; Itaconyl-CoA; 4-Methylene-L-glutamate; (R)-Acetoin; (3S)-Citramalyl-CoA; 4-Methylene-L-glutamine; Mesaconate; 2-Methylmaleate; trans-Aconitate; (R)-2-Methylmalate; (S)-2-Methylmalate; 2-Hydroxyglutarate; Propanoyl phosphate; L-threo-3-Methylaspartate; (S)-2-Acetolactate; L-erythro-3-Methylmalyl-CoA; 2-Methylfumaryl-CoA; L-threo-3-Methylmalate; Methyloxaloacetate; D-threo-3-Methylmalate; D-erythro-3-Methylmalate; Parapyruvate; 4-Hydroxy-4-methylglutamate; 4-Methylene-2-oxoglutarate; 4-Methyl-L-glutamate; 2-Hydroxyparaconate

Name of this pathway: C5-Branched dibasic acid metabolism - Xylocopilactobacillus apis
KEGG pathway xak00660
Class: Metabolism > Carbohydrate metabolism

## Related pathways
* Glycolysis / Gluconeogenesis; Alanine, aspartate and glutamate metabolism; Valine, leucine and isoleucine biosynthesis; Pyruvate metabolism; Propanoate metabolism; Nicotinate and nicotinamide metabolism
